L-lysine biosynthesis via DAP pathway in Cellulosimicrobium protaetiae

Class: Amino-acid biosynthesis. Proteins placed by automatic annotation (unreviewed entries).

Sub-pathway: (S)-tetrahydrodipicolinate from L-aspartate
Step 1 of 4: aspartate kinase (EC 2.7.2.4). Genes: FIC82_005305 (A0A6M5UM71)
  L-aspartate + ATP = 4-phospho-L-aspartate + ADP [RHEA:23776]
Step 2 of 4: aspartate-semialdehyde dehydrogenase (EC 1.2.1.11). Genes: asd (FIC82_005310, A0A6M5UC84)
  L-aspartate 4-semialdehyde + phosphate + NADP(+) = 4-phospho-L-aspartate + NADPH + H(+) [RHEA:24284]
Step 3 of 4: 4-hydroxy-tetrahydrodipicolinate synthase (EC 4.3.3.7). Genes: dapA (FIC82_002620, A0A6M5UD45), dapA (FIC82_013670, A0A6M5UER3)
  L-aspartate 4-semialdehyde + pyruvate = (2S,4S)-4-hydroxy-2,3,4,5-tetrahydrodipicolinate + H2O + H(+) [RHEA:34171]

Sub-pathway: LL-2,6-diaminopimelate from (S)-tetrahydrodipicolinate (succinylase route)
Step 1 of 3: 2,3,4,5-tetrahydropyridine-2,6-dicarboxylate N-succinyltransferase (EC 2.3.1.117). Genes: dapD (FIC82_015160, A0A6M5UKR3)
  (S)-2,3,4,5-tetrahydrodipicolinate + succinyl-CoA + H2O = (S)-2-succinylamino-6-oxoheptanedioate + CoA [RHEA:17325]

Sub-pathway: DL-2,6-diaminopimelate from LL-2,6-diaminopimelate
Step 1 of 1: diaminopimelate epimerase (EC 5.1.1.7). Genes: dapF (FIC82_013525, A0A6M5UFX0)
  (2S,6S)-2,6-diaminopimelate = meso-2,6-diaminopimelate [RHEA:15393]

Sub-pathway: L-lysine from DL-2,6-diaminopimelate
Step 1 of 1: diaminopimelate decarboxylase (EC 4.1.1.20). Genes: lysA (FIC82_008100, A0A6M5UGF8)
  meso-2,6-diaminopimelate + H(+) = L-lysine + CO2 [RHEA:15101]
